Organism: Trochodendron aralioides
Source: MapMan bin assignment (PLAZA 5.0)

Genes assigned to this bin (2):
- TAR369G0413
- TAR623G0725

MapMan bin: Cytoskeleton organisation > microtubular network > microtubule Tubulin heterodimer formation > Augmin gamma-Tubulin Ring Complex recruiting complex > component AUG1
Identifier: 20.1.2.2.1
Parent bin: Cytoskeleton organisation > microtubular network > microtubule Tubulin heterodimer formation > Augmin gamma-Tubulin Ring Complex recruiting complex
